Organism: Brachypodium distachyon
Source: MapMan bin assignment (PLAZA 5.0)

RDNA chromatin factor (2):
- LOC100836665 (nucleolin 1)
- LOC100838448 (nucleolin 2)

RDNA transcriptional regulator (1):
LOC100831526

RDNA transcriptional regulator (2):
- LOC100845029 (NF-kappa-B-activating protein)
- Bradi3g38240

MapMan bin: Protein biosynthesis > ribosome biogenesis > rRNA biosynthesis > rRNA transcription
Identifier: 17.1.1.1
Parent bin: Protein biosynthesis > ribosome biogenesis > rRNA biosynthesis
Child terms with annotated genes: Protein biosynthesis > ribosome biogenesis > rRNA biosynthesis > rRNA transcription > rDNA chromatin transcription factor (NCL) (2); Protein biosynthesis > ribosome biogenesis > rRNA biosynthesis > rRNA transcription > rDNA transcriptional regulator (NOF1) (1); Protein biosynthesis > ribosome biogenesis > rRNA biosynthesis > rRNA transcription > rDNA transcriptional regulator (MAS2) (2)
